AGORA2 Leptotrichia shahii DSM 19757: Folate metabolism
Organism: Leptotrichia shahii DSM 19757
11 reactions and 7 genes.
Reactions are grouped by the subsystem they have in other AGORA2 strains.

1. 4-amino-4-deoxychorismate synthase (ADCS), EC 2.6.1.85
   chorismate + L-glutamine -> 4-amino-4-deoxychorismate + L-glutamate  (cytoplasm)
   Genes: B031_RS0101290
   MetaNetX MNXR30623

2. dihydrofolate synthase (DHFS), EC 6.3.2.12
   ATP + Dihydropteroate + L-glutamate -> ADP + 7,8-Dihydrofolate + H+ + phosphate  (cytoplasm)
   Genes: B031_RS0104885 and B031_RS0104885
   MetaNetX MNXR32670

3. dihydrofolate reductase (DHFOR2), EC 1.5.1.3
   7,8-Dihydrofolate + NADP+ <-> Folate + NADPH  (cytoplasm)
   Genes: B031_RS0103940
   MetaNetX MNXR2269

4. Dihydrofolate Reductase (DHFR), EC 1.5.1.3
   7,8-Dihydrofolate + H+ + NADPH <-> NADP+ + 5,6,7,8-Tetrahydrofolate  (cytoplasm)
   Genes: B031_RS0103940
   Rhea 15012; KEGG R00939; MetaNetX MNXR97401

5. TetrahydrofolateL-glutamate gamma-ligase (ADP-forming) (FPGS_tm), EC 6.3.2.17
   ATP + L-glutamate + 5,6,7,8-Tetrahydrofolate -> ADP + H+ + phosphate + Tetrahydrofolyl-[Glu](2)  (cytoplasm)
   Genes: B031_RS0104885 and B031_RS0104885
   MetaNetX MNXR82872

6. Formate-Tetrahydrofolate Ligase (FTHFL), EC 6.3.2.17
   ATP + Formate + 5,6,7,8-Tetrahydrofolate -> 10-Formyltetrahydrofolate + ADP + phosphate  (cytoplasm)
   Genes: B031_RS0106355
   MetaNetX MNXR2319

7. Folylpolyglutamate Synthetase (10Fthf) (FPGS7), EC 6.3.2.17
   10-Formyltetrahydrofolate + ATP + 4 L-glutamate -> 10-formyltetrahydrofolate-[Glu](5) + ADP + 3 H2O + H+ + phosphate  (cytoplasm)
   Genes: B031_RS0104885 and B031_RS0104885
   MetaNetX MNXR81305

8. Methenyltetrahydrofolate Cyclohydrolase (MTHFC), EC 3.5.4.9
   H2O + 5,10-Methenyltetrahydrofolate <-> 10-Formyltetrahydrofolate + H+  (cytoplasm)
   Genes: B031_RS0106355 or (B031_RS0107235 and B031_RS0107235)
   Rhea 23703; KEGG R01655; MetaNetX MNXR101748

9. 5-Formethyltetrahydrofolate Cyclo-Ligase (FTHFCL), EC 6.3.3.2
   5-formyltetrahydrofolate(2-) + ATP -> ADP + 5,10-Methenyltetrahydrofolate + phosphate  (cytoplasm)
   Genes: B031_RS0106635
   Rhea 10491; KEGG R02301; MetaNetX MNXR99668

10. Methylenetetrahydrofolate Dehydrogenase (NADP) (MTHFD), EC 1.5.1.5
   5,10-Methylenetetrahydrofolate + NADP+ <-> 5,10-Methenyltetrahydrofolate + NADPH  (cytoplasm)
   Genes: B031_RS0107235 and B031_RS0107235
   Rhea 22815; KEGG R01220; MetaNetX MNXR101749

11. methylenetetrahydrofolate reductase NADPH2 (METFR), EC 1.5.1.20
   5-Methyltetrahydrofolate + NADP+ <-> 2 H+ + 5,10-Methylenetetrahydrofolate + NADPH  (cytoplasm)
   Genes: B031_RS0106075
   MetaNetX MNXR3645

Genes: B031_RS0101290, B031_RS0103940, B031_RS0104885, B031_RS0106635, B031_RS0106355, B031_RS0106075, B031_RS0107235